AGORA2 Enterococcus faecalis ERR2221314: Thiamine metabolism
Organism: Enterococcus faecalis ERR2221314
7 reactions and 7 genes.

reaction | equation | compartment | EC | gene rule | PMID
THZPSN: thiazole phosphate synthesis | ATP + L-cysteine + 1-deoxy-D-xylulose 5-phosphate + L-tyrosine → 4-Hydroxy-benzyl alcohol + 4-Methyl-5-(2-phosphoethyl)-thiazole + L-alanine + AMP + CO2 + H2O + H+ + Diphosphate | cytosol | - | unknown genes and (ERR2221314.contigs.RAST.CDS.2174 or ERR2221314.contigs.RAST.CDS.1570) | -
TMPPP: thiamine-phosphate diphosphorylase | 2-Methyl-4-amino-5-hydroxymethylpyrimidine diphosphate + 4-Methyl-5-(2-phosphoethyl)-thiazole + H+ → Diphosphate + Thiamin monophosphate | cytosol | 2.5.1.3 | ERR2221314.contigs.RAST.CDS.1178 | -
TMDPK: Thiamin Pyrophosphokinase (Ec 2.7.6.2) | ATP + Thiamin → AMP + H+ + Thiamine diphosphate | cytosol | 2.7.6.2 | ERR2221314.contigs.RAST.CDS.953 | -
TMN: thiaminase | H2O + Thiamin → 4-Amino-5-hydroxymethyl-2-methylpyrimidine + 4-Methyl-5-(2-hydroxyethyl)-thiazole + H+ | cytosol | 3.5.99.2 | ERR2221314.contigs.RAST.CDS.1187 | -
HMPK1: hydroxymethylpyrimidine kinase (ATP) | 4-Amino-5-hydroxymethyl-2-methylpyrimidine + ATP → 4-Amino-2-methyl-5-phosphomethylpyrimidine + ADP + H+ | cytosol | 2.7.1.49 | ERR2221314.contigs.RAST.CDS.1179 | -
PMPK: phosphomethylpyrimidine kinase | 4-Amino-2-methyl-5-phosphomethylpyrimidine + ATP → 2-Methyl-4-amino-5-hydroxymethylpyrimidine diphosphate + ADP | cytosol | 2.7.4.7 | ERR2221314.contigs.RAST.CDS.1179 | -
HETZK: hydroxyethylthiazole kinase | 4-Methyl-5-(2-hydroxyethyl)-thiazole + ATP → 4-Methyl-5-(2-phosphoethyl)-thiazole + ADP + H+ | cytosol | 2.7.1.50 | ERR2221314.contigs.RAST.CDS.1177 | -